Phytohormone action
Sorghum bicolor, MapMan bin assignment (PLAZA 5.0)

Identifier: 11
Child terms with annotated genes: Phytohormone action > abscisic acid (41); Phytohormone action > signalling peptides (196); Phytohormone action > auxin (92); Phytohormone action > brassinosteroid (38); Phytohormone action > cytokinin (74); Phytohormone action > ethylene (48); Phytohormone action > gibberellin (30); Phytohormone action > jasmonic acid (29); Phytohormone action > salicylic acid (6); Phytohormone action > strigolactone (20)

Phytohormone action > abscisic acid (41):
LOC8076724, Sobic.002G107400, LOC8081161, LOC8055151, LOC8078346, LOC8072275, LOC8083537, LOC8069785, LOC8073793, LOC110436123, LOC8054303, LOC8065319, LOC8062208, LOC8065561, Sobic.002G010200, LOC8084125, LOC8085857, LOC8084128, LOC8056013, LOC8083090, LOC8084619, LOC8061191, LOC8076853, LOC8057289, LOC8065946,
LOC8081132, LOC110434011, LOC8081512, LOC8061592, LOC8067092, LOC8078643, LOC8073163, LOC8054510, LOC8061804, LOC8081117, LOC8057083, LOC110432873, LOC8065037, LOC8061070, LOC8085416, LOC8084850

Phytohormone action > signalling peptides (196):
LOC110429628, LOC110429877, LOC110430523, LOC110430768, LOC110431155, LOC110431380, LOC110431417, LOC110432403, LOC110432708, LOC110432822, LOC110433015, LOC110433300, LOC110433392, LOC110433484, LOC110433816, LOC110434042, LOC110434107, LOC110434147, LOC110434583, LOC110434726, LOC110435505, LOC110436380, LOC110436637, LOC110436808, LOC8054188,
LOC8054567, LOC8054904, LOC8055230, LOC8055731, LOC8055847, LOC8055863, LOC8057178, LOC8057466, LOC8057844, LOC8057913, LOC8058029, LOC8058317, LOC8058386, LOC8058434, LOC8058507, LOC8058622, LOC8058698, LOC8059002, LOC8059357, LOC8059410, LOC8059411, LOC8059854, LOC8059922, LOC8059970, LOC8060212,
LOC8060247, LOC8061009, LOC8061458, LOC8062667, LOC8063758, LOC8064132, LOC8064238, LOC8064511, LOC8065110, LOC8065239, LOC8065781, LOC8065989, LOC8066312, LOC8066853, LOC8066956, LOC8067286, LOC8067352, LOC8068470, LOC8069034, LOC8069057, LOC8069240, LOC8069316, LOC8069999, LOC8070260, LOC8070309,
LOC8071202, LOC8071304, LOC8071526, LOC8071882, LOC8072408, LOC8072699, LOC8073449, LOC8073496, LOC8073952, LOC8074149, LOC8074427, LOC8074479, LOC8074720, LOC8074779, LOC8074879, LOC8075133, LOC8075348, LOC8075680, LOC8076368, LOC8076605, LOC8077321, LOC8077721, LOC8077934, LOC8078072, LOC8078485,
LOC8078719, LOC8079242, LOC8079326, LOC8079549, LOC8080106, LOC8080263, LOC8080511, LOC8080705, LOC8080943, LOC8080960, LOC8081120, LOC8081413, LOC8081598, LOC8081937, LOC8082347, LOC8082667, LOC8082881, LOC8083268, LOC8083487, LOC8084300, LOC8084690, LOC8084901, LOC8084940, LOC8085079, LOC8085201,
LOC8085257, LOC8085406, LOC8085814, LOC8085856, LOC8085910, LOC8086209, LOC8086402, LOC8155466, Sobic.001G202700, Sobic.001G274300, Sobic.001G310133, Sobic.001G327200, Sobic.001G348200, Sobic.001G348300, Sobic.001G348400, Sobic.001G348500, Sobic.001G430100, Sobic.001G492700, Sobic.002G068500, Sobic.002G084200, Sobic.002G086800, Sobic.002G163200, Sobic.002G163600, Sobic.002G228800, Sobic.002G295600,
Sobic.003G026100, Sobic.003G044600, Sobic.003G061700, Sobic.003G086500, Sobic.003G143401, Sobic.003G143500, Sobic.003G156300, Sobic.003G237600, Sobic.003G252800, Sobic.003G266200, Sobic.003G299100, Sobic.003G299300, Sobic.003G353300, Sobic.004G041700, Sobic.004G071650, Sobic.004G110600, Sobic.004G203301, Sobic.004G352800, Sobic.005G204300, Sobic.006G133400, Sobic.007G044000, Sobic.007G109600, Sobic.007G158000, Sobic.008G139300, Sobic.008G139400,
Sobic.009G010800, Sobic.009G061700, Sobic.009G076300, Sobic.009G076700, Sobic.009G196400, Sobic.009G196500, Sobic.009G196600, Sobic.009G207800, Sobic.009G219200, Sobic.009G219300, Sobic.009G230900, Sobic.009G231000, Sobic.009G258150, Sobic.010G042500, Sobic.010G043900, Sobic.010G044300, Sobic.010G156500, Sobic.010G259001, Sobic.K003250, Sobic.K004500, Sobic.K022900

Phytohormone action > auxin (92):
LOC8056556, LOC8071723, LOC8085548, LOC8062074, LOC8076648, LOC8068948, LOC8067621, LOC8078735, LOC8059850, LOC8068536, LOC8057642, LOC8061165, LOC8063226, LOC8063839, LOC8059110, LOC8080939, LOC8084668, LOC110430071, LOC8060053, LOC8056449, LOC8079793, LOC8085692, LOC8054324, LOC8071377, LOC8075537,
LOC8072719, LOC8056542, LOC8058709, LOC8085610, LOC8085367, LOC8082370, LOC8072008, LOC110434954, LOC8085959, LOC8055698, LOC8062403, LOC8076149, Sobic.005G104700, LOC8069501, LOC110433802, LOC8064606, LOC110434097, LOC8070170, LOC110433889, LOC8068502, Sobic.002G120400, LOC8072113, LOC8054824, LOC8084627, LOC8075184,
LOC8079561, LOC8080071, LOC8084544, LOC8082238, LOC8055260, LOC8082782, LOC8074583, LOC8057247, LOC8083012, LOC8062473, LOC8069793, LOC8066930, LOC8055297, LOC8076264, LOC8064860, LOC8079206, LOC8070109, LOC8083114, LOC8054652, LOC8056625, LOC8054692, LOC8069375, LOC8079475, LOC8057886, LOC8062245,
LOC8065984, LOC8054943, LOC8081337, LOC8064861, LOC110432867, LOC8072447, LOC8068010, LOC8057468, LOC8060054, LOC8054951, LOC8065457, LOC8071419, LOC8054779, LOC8069753, LOC8059733, LOC8080940, LOC8080859

Phytohormone action > brassinosteroid (38):
LOC8055614, LOC8055723, LOC8056846, LOC8057236, LOC8057418, LOC8058354, LOC8058917, LOC8062054, LOC8062533, LOC8062853, LOC8065062, LOC8066542, LOC8069480, LOC8069801, LOC8070545, LOC8071661, LOC8073072, LOC8073121, LOC8073419, LOC8073815, LOC8076490, LOC8078161, LOC8078799, LOC8079505, LOC8079706,
LOC8080505, LOC8080598, LOC8080895, LOC8082830, LOC8083225, LOC8083890, LOC8084316, LOC8084425, LOC8084826, LOC8085576, LOC8085636, Sobic.003G046600, Sobic.004G102700

Phytohormone action > cytokinin (74):
LOC8054743 LOC8067448 LOC8085661 LOC8059168 LOC8059249 LOC110433965 LOC110431245 LOC8068945 LOC8057993 LOC8075742 LOC8075559 LOC8078740 LOC8056586 LOC8071020 LOC8072258 LOC8060004 LOC8067650 LOC8079408 LOC8081320 LOC8059744 LOC8069652 LOC8057086 LOC8085850 LOC8074776 LOC8055819
LOC8056587 LOC8081535 Sobic.004G178000 Sobic.001G374200 LOC8059279 LOC8067400 LOC8076203 LOC8085530 LOC8070517 LOC8066179 LOC8070681 LOC8063778 LOC8076815 LOC8077366 LOC8068035 LOC110430095 LOC8085531 LOC8056021 LOC8084794 LOC8067410 LOC8058416 LOC8084640 LOC8071408 LOC8055697 Sobic.002G102900
LOC8055982 LOC8055981 LOC8076204 LOC8075848 LOC8079302 LOC110435576 LOC8072042 LOC8070938 LOC8056131 LOC8061078 LOC8056588 LOC8062536 LOC8074559 LOC8080651 LOC8078433 LOC8067649 LOC8054124 LOC8056866 LOC8075849 LOC8069888 LOC8082460 LOC8075359 LOC8056020 LOC8056258

Phytohormone action > ethylene (48):
LOC8065078, LOC8078700, LOC8081240, LOC8081709, LOC8071648, LOC110433771, LOC110437506, LOC8076011, Sobic.002G078850, LOC8060541, LOC8078580, LOC8078948, LOC8069023, LOC8079305, LOC8084354, Sobic.003G430950, Sobic.009G139700, LOC110429677, LOC8066019, LOC8066090, Sobic.009G123400, LOC8084029, LOC8062672, LOC8064849, LOC110430341,
LOC8081032, LOC8075978, LOC8064030, LOC8063419, LOC8063415, LOC8071681, LOC8059618, LOC8081191, LOC8059174, LOC8068906, LOC8078636, LOC8076906, LOC8155512, LOC8083691, LOC8073417, LOC8061690, LOC8069498, LOC8063418, LOC8079762, Sobic.003G068700, LOC8081385, LOC8057616, LOC8068938

Phytohormone action > gibberellin (30):
LOC8061378, LOC110429516, LOC8072094, LOC8072328, LOC8081423, LOC8071951, LOC8081888, LOC8078565, LOC8064919, LOC8063956, LOC8086321, LOC8082969, LOC8060047, LOC8071950, LOC8077014, LOC8065021, LOC8067910, LOC8078789, LOC110430054, LOC8063590, LOC8082627, LOC8055404, LOC8061714, LOC8063144, LOC8060704,
LOC8062929, LOC8067623, LOC110430265, LOC8084552, LOC8076978

Phytohormone action > jasmonic acid (29):
LOC8071364, LOC8155556, LOC8065295, LOC110434540, LOC8083719, LOC8077075, LOC8061747, LOC8073759, LOC8066963, LOC8084842, LOC8063218, LOC8058941, LOC8079494, LOC8057422, LOC110435249, LOC8055177, LOC8082015, LOC8155394, LOC110430730, LOC8058537, LOC8080649, LOC8058923, LOC110432571, LOC8065835, LOC8086184,
LOC8056861, LOC8079493, LOC8061737, LOC8079184

Phytohormone action > salicylic acid (6):
LOC8055039, LOC8055573, LOC8056746, LOC8060435, LOC8072120, LOC8084346

Phytohormone action > strigolactone (20):
- LOC8054230 (strigolactone esterase D14)
- LOC8055963 (carotenoid cleavage dioxygenase 7, chloroplastic)
- LOC8057987 (carotenoid cleavage dioxygenase 8 homolog A, chloroplastic)
- LOC8058572 (protein SMAX1-LIKE 3)
- LOC8059146 (cytochrome P450 711A1)
- LOC8061023 (protein SMAX1-LIKE 3)
- LOC8061987 (cytochrome P450 711A1)
- LOC8062181 (carotenoid cleavage dioxygenase 8 homolog B, chloroplastic)
- LOC8062677 (beta-carotene isomerase D27, chloroplastic)
- LOC8064382 (carotenoid cleavage dioxygenase 8 homolog A, chloroplastic)
- LOC8064978 (F-box/kelch-repeat protein SKIP25)
- LOC8067572 (protein DWARF 53)
- LOC8068068 (cytochrome P450 711A1)
- LOC8069167 (F-box/LRR-repeat MAX2 homolog)
- LOC8072902 (protein DWARF 53)
- LOC8073005 (protein SMAX1-LIKE 3)
- LOC8073779 (cytochrome P450 711A1)
- LOC8081307 (protein SRG1)
- LOC8082721 (protein SMAX1-like)
- Sobic.005G002500
